Glycolysis in Desulfobacula toluolica Tol2

Class: Carbohydrate degradation. Proteins placed by automatic annotation (unreviewed entries).

Sub-pathway: D-glyceraldehyde 3-phosphate and glycerone phosphate from D-glucose
Step 2 of 4: glucose-6-phosphate isomerase (EC 5.3.1.9). Genes: pgi (TOL2_C21650, K0NGH9)
  alpha-D-glucose 6-phosphate = beta-D-fructose 6-phosphate [RHEA:11816]
Step 3 of 4: diphosphate--fructose-6-phosphate 1-phosphotransferase (EC 2.7.1.90). Genes: pfk (TOL2_C22130, K0N8W8)
  beta-D-fructose 6-phosphate + diphosphate = beta-D-fructose 1,6-bisphosphate + phosphate + H(+) [RHEA:13613]
Step 3 of 4: 6-phosphofructokinase (EC 2.7.1.11); diphosphate--fructose-6-phosphate 1-phosphotransferase (EC 2.7.1.90). Genes: pfk2 (TOL2_C24150, K0NH72)
  beta-D-fructose 6-phosphate + ATP = beta-D-fructose 1,6-bisphosphate + ADP + H(+) [RHEA:16109]
  beta-D-fructose 6-phosphate + diphosphate = beta-D-fructose 1,6-bisphosphate + phosphate + H(+) [RHEA:13613]

Sub-pathway: D-glyceraldehyde 3-phosphate from glycerone phosphate
Step 1 of 1: triose-phosphate isomerase (EC 5.3.1.1). Genes: tpiA (TOL2_C22070, K0NKB1)
  D-glyceraldehyde 3-phosphate = dihydroxyacetone phosphate [RHEA:18585]

Sub-pathway: pyruvate from D-glyceraldehyde 3-phosphate
Step 2 of 5: phosphoglycerate kinase (EC 2.7.2.3). Genes: pgk (TOL2_C35020, K0NBG6)
  (2R)-3-phosphoglycerate + ATP = (2R)-3-phospho-glyceroyl phosphate + ADP [RHEA:14801]
Step 3 of 5: phosphoglycerate mutase (2,3-diphosphoglycerate-dependent) (EC 5.4.2.11); phosphoglycerate mutase (2,3-diphosphoglycerate-independent) (EC 5.4.2.12). Genes: gpmI (TOL2_C31230, K0NIN0)
  (2R)-2-phosphoglycerate = (2R)-3-phosphoglycerate [RHEA:15901]
Step 4 of 5: phosphopyruvate hydratase (EC 4.2.1.11). Genes: eno (TOL2_C18130, K0N7R0)
  (2R)-2-phosphoglycerate = phosphoenolpyruvate + H2O [RHEA:10164]
Step 5 of 5: pyruvate kinase (EC 2.7.1.40). Genes: pyk (TOL2_C21010, K0NND5)
  pyruvate + ATP = phosphoenolpyruvate + ADP + H(+) [RHEA:18157]
